Sphfalx0046s0102 targets
Sphagnum fallax, PlantRegMap

Method: promoter scan with the factor's binding motif, no further support

Genes with the motif in their promoter (243):
Sphfalx0180s0005 Sphfalx0054s0010 Sphfalx0392s0005 Sphfalx0080s0079 Sphfalx0318s0011 Sphfalx0077s0080 Sphfalx0186s0018 Sphfalx0007s0046 Sphfalx0062s0128 Sphfalx0093s0051 Sphfalx0062s0044 Sphfalx0108s0061 Sphfalx0012s0230 Sphfalx0069s0070 Sphfalx0016s0189 Sphfalx0098s0050 Sphfalx0019s0028 Sphfalx0053s0007 Sphfalx0448s0001 Sphfalx0036s0096 Sphfalx0178s0024 Sphfalx0071s0085 Sphfalx0180s0041 Sphfalx0000s0755 Sphfalx0049s0078
Sphfalx0032s0056 Sphfalx0070s0038 Sphfalx0025s0062 Sphfalx0048s0013 Sphfalx0087s0051 Sphfalx0067s0111 Sphfalx0258s0008 Sphfalx0020s0200 Sphfalx0274s0016 Sphfalx0040s0102 Sphfalx0247s0019 Sphfalx0497s0002 Sphfalx0087s0011 Sphfalx0036s0093 Sphfalx0011s0224 Sphfalx0019s0091 Sphfalx0104s0051 Sphfalx0191s0004 Sphfalx0007s0222 Sphfalx0093s0036 Sphfalx0017s0052 Sphfalx0207s0021 Sphfalx0010s0137 Sphfalx0020s0202 Sphfalx0085s0101
Sphfalx0101s0021 Sphfalx0077s0004 Sphfalx0118s0012 Sphfalx0068s0109 Sphfalx0385s0001 Sphfalx0029s0199 Sphfalx0107s0046 Sphfalx0069s0002 Sphfalx0069s0049 Sphfalx0389s0002 Sphfalx0151s0019 Sphfalx0026s0089 Sphfalx0009s0117 Sphfalx0044s0129 Sphfalx0136s0049 Sphfalx0040s0094 Sphfalx0082s0002 Sphfalx0017s0036 Sphfalx0293s0004 Sphfalx0072s0087 Sphfalx0049s0107 Sphfalx0032s0099 Sphfalx0014s0072 Sphfalx0011s0059 Sphfalx0047s0108
Sphfalx0148s0028 Sphfalx0003s0354 Sphfalx0119s0066 Sphfalx0045s0114 Sphfalx0142s0018 Sphfalx0020s0184 Sphfalx0021s0186 Sphfalx0003s0188 Sphfalx0001s0400 Sphfalx0006s0087 Sphfalx0035s0029 Sphfalx0002s0032 Sphfalx0027s0118 Sphfalx0070s0058 Sphfalx0000s0634 Sphfalx0105s0052 Sphfalx0019s0027 Sphfalx0107s0020 Sphfalx0051s0013 Sphfalx0299s0010 Sphfalx0271s0024 Sphfalx0324s0005 Sphfalx0258s0011 Sphfalx0040s0132 Sphfalx0318s0006
Sphfalx0058s0033 Sphfalx0075s0064 Sphfalx0031s0117 Sphfalx0000s0406 Sphfalx0183s0028 Sphfalx0146s0025 Sphfalx0008s0222 Sphfalx0221s0014 Sphfalx0078s0092 Sphfalx0213s0019 Sphfalx0000s0412 Sphfalx0051s0045 Sphfalx0214s0021 Sphfalx0056s0061 Sphfalx0012s0247 Sphfalx0106s0028 Sphfalx0135s0048 Sphfalx0218s0008 Sphfalx0007s0322 Sphfalx0322s0006 Sphfalx0051s0006 Sphfalx0055s0021 Sphfalx0004s0213 Sphfalx0002s0436 Sphfalx0035s0148
Sphfalx0077s0060 Sphfalx0053s0035 Sphfalx0157s0037 Sphfalx0205s0010 Sphfalx0042s0023 Sphfalx0034s0091 Sphfalx0173s0007 Sphfalx0051s0080 Sphfalx0097s0001 Sphfalx0063s0071 Sphfalx0116s0029 Sphfalx0250s0002 Sphfalx0072s0028 Sphfalx0000s0208 Sphfalx0000s0087 Sphfalx0025s0215 Sphfalx0030s0008 Sphfalx0234s0002 Sphfalx0144s0030 Sphfalx0040s0110 Sphfalx0060s0018 Sphfalx0029s0079 Sphfalx0293s0019 Sphfalx0104s0006 Sphfalx0150s0003
Sphfalx0098s0078 Sphfalx0090s0036 Sphfalx0030s0157 Sphfalx0004s0290 Sphfalx0178s0017 Sphfalx0124s0029 Sphfalx0321s0007 Sphfalx0049s0133 Sphfalx0426s0001 Sphfalx0046s0062 Sphfalx0354s0002 Sphfalx0020s0213 Sphfalx0300s0014 Sphfalx0006s0073 Sphfalx0040s0201 Sphfalx0065s0022 Sphfalx0065s0056 Sphfalx0040s0096 Sphfalx0088s0086 Sphfalx0000s0441 Sphfalx0204s0023 Sphfalx0014s0108 Sphfalx0190s0018 Sphfalx0058s0101 Sphfalx0132s0027
Sphfalx0036s0030 Sphfalx0000s0635 Sphfalx0015s0111 Sphfalx0302s0005 Sphfalx0007s0205 Sphfalx0082s0070 Sphfalx0041s0115 Sphfalx0042s0121 Sphfalx0146s0018 Sphfalx0072s0102 Sphfalx0107s0045 Sphfalx0100s0057 Sphfalx0005s0166 Sphfalx0271s0007 Sphfalx0049s0137 Sphfalx0090s0088 Sphfalx0026s0062 Sphfalx0079s0068 Sphfalx0034s0070 Sphfalx0001s0345 Sphfalx0054s0104 Sphfalx0003s0319 Sphfalx0272s0014 Sphfalx0009s0014 Sphfalx0082s0036
Sphfalx0057s0103 Sphfalx0082s0083 Sphfalx0039s0143 Sphfalx0236s0004 Sphfalx0049s0063 Sphfalx0090s0100 Sphfalx0040s0158 Sphfalx0054s0085 Sphfalx0265s0017 Sphfalx0100s0018 Sphfalx0297s0010 Sphfalx0083s0060 Sphfalx0199s0013 Sphfalx0022s0060 Sphfalx0064s0070 Sphfalx0163s0021 Sphfalx0018s0126 Sphfalx0065s0051 Sphfalx0045s0033 Sphfalx0039s0032 Sphfalx0145s0004 Sphfalx0106s0023 Sphfalx0040s0042 Sphfalx0234s0001 Sphfalx0015s0064
Sphfalx0052s0091 Sphfalx0238s0012 Sphfalx0095s0062 Sphfalx0421s0004 Sphfalx0019s0171 Sphfalx0120s0017 Sphfalx0245s0008 Sphfalx0145s0012 Sphfalx0049s0135 Sphfalx0060s0043 Sphfalx0000s0652 Sphfalx0037s0012 Sphfalx0067s0075 Sphfalx0069s0046 Sphfalx0018s0048 Sphfalx0020s0201 Sphfalx0062s0133 Sphfalx0136s0013
